A KEGG organism pathway
Organism: Flavobacterium covae (Prokaryotes > Bacteria > Bacteroidota > Flavobacterium)
Projected from a reference pathway through KEGG orthologs, so not all of it need apply to this organism.

[Reaction sequence 1 (genes listed for only part of it)]
Step 1: 3-Phospho-D-glycerate => 3-Phosphonooxypyruvate. 3-Phospho-D-glycerate + NAD+ <=> 3-Phosphonooxypyruvate + NADH + H+ (R01513, EC 1.1.1.95). Catalysed by D-3-phosphoglycerate dehydrogenase / 2-oxoglutarate reductase: AWN65_06115, AWN65_11255, AWN65_13245.
Step 2: 3-Phosphonooxypyruvate => O-Phospho-L-serine. O-Phospho-L-serine + 2-Oxoglutarate <=> 3-Phosphonooxypyruvate + L-Glutamate (R04173, EC 2.6.1.52). Catalysed by phosphoserine aminotransferase: AWN65_06110.
Step 3: O-Phospho-L-serine => L-Serine. Reaction R00582. No gene is listed for this step.

[Reaction sequence 2 (genes listed for only part of it)]
Step 1: Formaldehyde => Glycerone. Reaction R01440. No gene is listed for this step.
Step 2: Glycerone => Glycerone phosphate. Reaction R01011. No gene is listed for this step.
Step 3: Glycerone phosphate <=> D-Fructose 1,6-bisphosphate. D-Fructose 1,6-bisphosphate <=> Glycerone phosphate + D-Glyceraldehyde 3-phosphate (R01068, EC 4.1.2.13). Catalysed by fructose-bisphosphate aldolase, class II: AWN65_11820.
Step 4: D-Fructose 1,6-bisphosphate => D-Fructose 6-phosphate. D-Fructose 1,6-bisphosphate + H2O <=> D-Fructose 6-phosphate + Orthophosphate (R00762, EC 3.1.3.11). Catalysed by fructose-1,6-bisphosphatase I: AWN65_12125.

[Further reactions]
Glycine => L-Serine. 5,10-Methylenetetrahydrofolate + Glycine + H2O <=> Tetrahydrofolate + L-Serine (R00945, EC 2.1.2.1). Catalysed by glycine hydroxymethyltransferase: glyA (AWN65_04315).
2-Phospho-D-glycerate <=> Phosphoenolpyruvate. 2-Phospho-D-glycerate <=> Phosphoenolpyruvate + H2O (R00658, EC 4.2.1.11). Catalysed by enolase 1/2/3: eno (AWN65_10665).
Oxaloacetate => (S)-Malate. (S)-Malate + NAD+ <=> Oxaloacetate + NADH + H+ (R00342, EC 1.1.1.37). Catalysed by malate dehydrogenase: AWN65_04265.
Acetate <=> Acetyl-CoA. ATP + Acetate + CoA <=> AMP + Diphosphate + Acetyl-CoA (R00235, EC 6.2.1.1). Catalysed by acetyl-CoA synthetase: AWN65_04920.
(2R)-3-Sulfolactate => 3-Sulfopyruvate. (2R)-3-Sulfolactate + NAD+ <=> 3-Sulfopyruvate + NADH + H+ (R07136, EC 1.1.1.37). Catalysed by malate dehydrogenase: AWN65_04265.
D-Fructose 6-phosphate => D-Fructose 1,6-bisphosphate. ATP + D-Fructose 6-phosphate <=> ADP + D-Fructose 1,6-bisphosphate (R00756, EC 2.7.1.11). Catalysed by 6-phosphofructokinase 1: AWN65_04545.
L-Serine => 5,10-Methylenetetrahydromethanopterin. L-Serine + 5,6,7,8-Tetrahydromethanopterin <=> 5,10-Methylenetetrahydromethanopterin + Glycine + H2O (R09099, EC 2.1.2.1). Catalysed by glycine hydroxymethyltransferase: glyA.
2-Phospho-D-glycerate <=> 3-Phospho-D-glycerate (R01518, EC 5.4.2.12). Catalysed by 2,3-bisphosphoglycerate-independent phosphoglycerate mutase: AWN65_02105.

[Compounds on the reference map, across all species]
CO2; Pyruvate; Acetyl-CoA; Acetate; Oxaloacetate; Glycine; Glyoxylate; Formate; L-Serine; Formaldehyde; Phosphoenolpyruvate; L-Tyrosine; D-Fructose 6-phosphate; Tetrahydrofolate; Glycerone phosphate; D-Glyceraldehyde 3-phosphate; Methanol; 5,10-Methylenetetrahydrofolate; (S)-Malate; Hydroxypyruvate; Glycerone; 3-Phospho-D-glycerate; D-Ribulose 5-phosphate; Methylamine; Acetyl phosphate; D-Xylulose 5-phosphate; CO; D-Glycerate; 2-Oxoadipate; D-Fructose 1,6-bisphosphate; Tyramine; Dimethylamine; Trimethylamine; Sulfoacetaldehyde; 2-Phospho-D-glycerate; Methanofuran; Coenzyme F420; Formylmethanofuran; O-Phospho-L-serine; S-Formylglutathione; N-Methyl-L-glutamate; Reduced coenzyme F420; Trimethylamine N-oxide; 5,6,7,8-Tetrahydromethanopterin; 5-Formyl-5,6,7,8-tetrahydromethanopterin; Methane; 3-Phosphonooxypyruvate; Coenzyme M; 2-(Methylthio)ethanesulfonate; 5,10-Methenyltetrahydromethanopterin; L-Malyl-CoA; 5,10-Methylenetetrahydromethanopterin; 5-Methyl-5,6,7,8-tetrahydromethanopterin; Coenzyme B; 5-Amino-6-(1-D-ribitylamino)uracil; Coenzyme M 7-mercaptoheptanoylthreonine-phosphate heterodisulfide; 3-Sulfopyruvate; D-arabino-Hex-3-ulose 6-phosphate; (2R)-O-Phospho-3-sulfolactate; (2R)-3-Sulfolactate; S-(Hydroxymethyl)glutathione; (R)-(Homo)2-citrate; 2-Oxopimelate; 2-Oxosuberate; 7-Oxoheptanoic acid; 7-Mercaptoheptanoic acid; 7-Mercaptoheptanoylthreonine; (-)-threo-Iso(homo)2-citrate; (R)-(Homo)3-citrate; (-)-threo-Iso(homo)3-citrate; 5-Methyl-H4SPT; Tetrahydrosarcinapterin; Coenzyme F420-3; Coenzyme F420-1; Coenzyme F420-0; 7,8-Didemethyl-8-hydroxy-5-deazariboflavin; (2S)-Lactyl-2-diphospho-5'-guanosine; (2S)-2-Phospholactate; cis-(Homo)2-aconitate; cis-(Homo)3-aconitate; gamma-Glutamyltyramine; (5-Formylfuran-3-yl)methyl phosphate; [5-(Aminomethyl)furan-3-yl]methyl phosphate; [5-(Aminomethyl)furan-3-yl]methyl diphosphate; (4-{4-[2-(gamma-L-Glutamylamino)ethyl]phenoxymethyl}furan-2-yl)methanamine; 5-Amino-5-(4-hydroxybenzyl)-6-(D-ribitylimino)-5,6-dihydrouracil; Dehydro coenzyme F420-0; Enolpyruvoyl-2-diphospho-5'-guanosine

The pathway described above: Methane metabolism - Flavobacterium covae
KEGG pathway fcv00680
Class: Metabolism > Energy metabolism

Methane is metabolized principally by methanotrophs and methanogens in the global carbon cycle. Methanotrophs consume methane as the only source of carbon, while methanogens produce methane as a metabolic byproduct. Methylotrophs, which are microorganisms that can obtain energy for growth by oxidizing one-carbon compounds, such as methanol and methane, are situated between methanotrophs and methanogens. Methanogens can obtain energy for growth by converting a limited number of substrates to methane under anaerobic conditions. Three types of methanogenic pathways are known: CO2 to methane, methanol to methane, and acetate to methane. Methanogens use 2-mercaptoethanesulfonate (CoM; coenzyme M) as the terminal methyl carrier in methanogenesis and have four enzymes for CoM biosynthesis. Coenzyme B-Coenzyme M heterodisulfide reductase (Hdr), requiring for the final reaction steps of methanogenic pathway, is divided into two types: cytoplasmic HdrABC in most methanogens and membrane-bound HdrED in Methanosarcina species. In methanotrophs and methyltrophs methane is oxidized to form formaldehyde, which is at the diverging point for further oxidation to CO2 for energy source and assimilation for biosynthesis. There are three pathways that convert formaldehyde to C2 or C3 compounds: serine pathway, ribulose monophosphate pathway, and xylulose monophosphate pathway. The first two pathways are found in prokaryotes and the third is found in yeast. As a special case of methylotrophs, various amines can be used as carbon sources in trimethylamine metabolism.

[Related pathways]
Glycolysis / Gluconeogenesis; Pentose phosphate pathway; Glycine, serine and threonine metabolism; Lysine biosynthesis; Glyoxylate and dicarboxylate metabolism; Other carbon fixation pathways; Riboflavin metabolism; Folate biosynthesis; Nitrogen metabolism; Sulfur metabolism
